Benzoate degradation - Rufibacter sp. DG15C
KEGG pathway rud00362
Organism: Rufibacter sp. DG15C (Prokaryotes > Bacteria > Bacteroidota > Rufibacter)
Projected from a reference pathway through KEGG orthologs, so not all of it need apply to this organism.
Class: Metabolism > Xenobiotics biodegradation and metabolism

[Reactions]
Cyclohexane-1-carboxylate => trans-4-Hydroxycyclohexanecarboxylate. Cyclohexane-1-carboxylate + 2 Reduced ferredoxin + Oxygen + 2 H+ <=> trans-4-Hydroxycyclohexanecarboxylate + 2 Oxidized ferredoxin + H2O (R13327, EC 1.14.15.40). Catalysed by ferredoxin, 2Fe-2S: TH61_08995, TH61_11305.
Catechol => 2-Hydroxymuconate semialdehyde. Catechol + Oxygen <=> 2-Hydroxymuconate semialdehyde (R00816, EC 1.13.11.2). Catalysed by catechol 2,3-dioxygenase: TH61_07550.
2-Hydroxymuconate semialdehyde => 2-Hydroxymuconate. 2-Hydroxymuconate semialdehyde + NAD+ + H2O <=> 2-Hydroxymuconate + NADH + H+ (R02762, EC 1.2.1.85). Catalysed by aminomuconate-semialdehyde/2-hydroxymuconate-6-semialdehyde dehydrogenase: TH61_07810.
3-Oxoadipyl-CoA => Succinyl-CoA + Acetyl-CoA. Succinyl-CoA + Acetyl-CoA <=> CoA + 3-Oxoadipyl-CoA (R00829, EC 2.3.1.16). Catalysed by acetyl-CoA acyltransferase: TH61_04410.
3-Hydroxypimeloyl-CoA => 3-Oxopimeloyl-CoA. 3-Hydroxypimeloyl-CoA + NAD+ <=> 3-Oxopimeloyl-CoA + NADH + H+ (R05305, EC 1.1.1.35). Catalysed by 3-hydroxyacyl-CoA dehydrogenase: TH61_04415.
3-Oxopimeloyl-CoA => Glutaryl-CoA. 3-Oxopimeloyl-CoA + CoA <=> Glutaryl-CoA + Acetyl-CoA (R05586, EC 2.3.1.16). Catalysed by acetyl-CoA acyltransferase: TH61_04410.
Glutaryl-CoA => Crotonoyl-CoA. Glutaryl-CoA + Electron-transferring flavoprotein <=> Crotonoyl-CoA + Reduced electron-transferring flavoprotein + CO2 (R02488, EC 1.3.8.6). Catalysed by glutaryl-CoA dehydrogenase: TH61_10910.
Crotonoyl-CoA => (S)-3-Hydroxybutanoyl-CoA. (S)-3-Hydroxybutanoyl-CoA <=> Crotonoyl-CoA + H2O (R03026, EC 4.2.1.17). Catalysed by enoyl-CoA hydratase: TH61_02240.
(S)-3-Hydroxybutanoyl-CoA => Acetoacetyl-CoA. (S)-3-Hydroxybutanoyl-CoA + NADP+ <=> Acetoacetyl-CoA + NADPH + H+ (R01976, EC 1.1.1.157). Catalysed by 3-hydroxybutyryl-CoA dehydrogenase: TH61_06720, TH61_08580, TH61_14485.
Acetoacetyl-CoA => Acetyl-CoA. 2 Acetyl-CoA <=> CoA + Acetoacetyl-CoA (R00238, EC 2.3.1.16, 2.3.1.9). Catalysed by acetyl-CoA C-acetyltransferase: TH61_16655; acetyl-CoA acyltransferase: TH61_04410.
3-Sulfocatechol => 2-Hydroxymuconate. 3-Sulfocatechol + Oxygen + H2O <=> 2-Hydroxymuconate + Sulfite (R07795, EC 1.13.11.2). Catalysed by catechol 2,3-dioxygenase: TH61_07550.
